Organism: Populus alba x Populus glandulosa

Ligands in cell-cell communication lists:
Pag.B09G001317.1.v3.1: listed by PlantPhoneDB; from orthologs
Pag.B09G001317.3.v3.1: listed by PlantPhoneDB; from orthologs
Pag.B09G001317.6.v3.1: listed by PlantPhoneDB; from orthologs
Pag.B09G001317.8.v3.1: listed by PlantPhoneDB; from orthologs
Pag.B09G001317.9.v3.1: listed by PlantPhoneDB; from orthologs

Receptor: Pag.A04G001713.4.v3.1